# Pentose and glucuronate interconversions - Actinotignum timonense
KEGG pathway atim00040
Organism: Actinotignum timonense (Prokaryotes > Bacteria > Actinomycetota > Actinotignum)
Genes are placed on KEGG's reference pathway by orthology. The organism may not use every step.
Class: Metabolism > Carbohydrate metabolism

Glucuronate degradation, glucuronate => pyruvate + glyceraldehyde-3P (module M00061, complete in this genome):
(1) D-Glucuronate <=> D-Fructuronate (R01482, EC 5.3.1.12). Catalysed by glucuronate isomerase: uxaC (CYJ17_0006545).
(2) D-Fructuronate <=> D-Mannonate. D-Mannonate + NAD+ <=> D-Fructuronate + NADH + H+ (R02454, EC 1.1.1.57). Catalysed by fructuronate reductase: CYJ17_0006915.
(3) D-Mannonate <=> 2-Dehydro-3-deoxy-D-gluconate. D-Mannonate <=> 2-Dehydro-3-deoxy-D-gluconate + H2O (R05606, EC 4.2.1.8). Catalysed by mannonate dehydratase: uxuA (CYJ17_0006910).
(4) 2-Dehydro-3-deoxy-D-gluconate <=> 2-Dehydro-3-deoxy-6-phospho-D-gluconate. ATP + 2-Dehydro-3-deoxy-D-gluconate <=> ADP + 2-Dehydro-3-deoxy-6-phospho-D-gluconate (R01541, EC 2.7.1.45). Catalysed by 2-dehydro-3-deoxygluconokinase: CYJ17_0001420, CYJ17_0002890, CYJ17_0006900.
(5) 2-Dehydro-3-deoxy-6-phospho-D-gluconate <=> Pyruvate + D-Glyceraldehyde 3-phosphate. 2-Dehydro-3-deoxy-6-phospho-D-gluconate <=> D-Glyceraldehyde 3-phosphate + Pyruvate (R05605, EC 4.1.2.14). Catalysed by 2-dehydro-3-deoxyphosphogluconate aldolase / (4S)-4-hydroxy-2-oxoglutarate aldolase: eda (CYJ17_0006905).

Further reactions:
- UDP-glucose <=> UDP-glucuronate. UDP-glucose + H2O + 2 NAD+ <=> UDP-glucuronate + 2 NADH + 2 H+ (R00286, EC 1.1.1.22). Catalysed by UDPglucose 6-dehydrogenase: CYJ17_0009080.
- D-Xylulose <=> D-Xylulose 5-phosphate. ATP + D-Xylulose <=> ADP + D-Xylulose 5-phosphate (R01639, EC 2.7.1.17). Catalysed by xylulokinase: xylB (CYJ17_0001205), xylB (CYJ17_0001220), CYJ17_0001245.
- D-Galacturonate <=> D-Tagaturonate (R01983, EC 5.3.1.12). Catalysed by glucuronate isomerase: uxaC.
- 3-Dehydro-L-gulonate 6-phosphate => L-Xylulose 5-phosphate. 3-Dehydro-L-gulonate 6-phosphate + H+ <=> L-Xylulose 5-phosphate + CO2 (R07125, EC 4.1.1.85). Catalysed by 3-dehydro-L-gulonate-6-phosphate decarboxylase: CYJ17_0002875.
- L-Xylulose <=> L-Xylulose 1-phosphate. ATP + L-Xylulose <=> ADP + L-Xylulose 1-phosphate (R01902, EC 2.7.1.5). Catalysed by rhamnulokinase: CYJ17_0002350.
- L-Xylulose 1-phosphate <=> Glycerone phosphate + Glycolaldehyde (R01785, EC 4.1.2.19). Catalysed by rhamnulose-1-phosphate aldolase: CYJ17_0002345.
- L-Xylulose <=> L-Lyxose (R01906, EC 5.3.1.-). Catalysed by L-rhamnose isomerase / sugar isomerase: rhaI (CYJ17_0002355).
- 2-Dehydro-3-deoxy-D-xylonate <=> Pyruvate. 2-Dehydro-3-deoxy-D-xylonate <=> Pyruvate + Glycolaldehyde (R01782, EC 4.1.2.28). Catalysed by 2-dehydro-3-deoxy-D-pentonate aldolase: CYJ17_0002600, CYJ17_0007940.
- D-Xylose <=> D-Xylulose (R01432, EC 5.3.1.5). Catalysed by xylose isomerase: xylA (CYJ17_0001190).
- D-Ribulose 5-phosphate <=> D-Xylulose 5-phosphate (R01529, EC 5.1.3.1). Catalysed by ribulose-phosphate 3-epimerase: rpe (CYJ17_0006705).
- L-Ribulose 5-phosphate <=> L-Xylulose 5-phosphate (R03244, EC 5.1.3.22). Catalysed by L-ribulose-5-phosphate 3-epimerase: CYJ17_0002880.
- L-Ribulose 5-phosphate <=> D-Xylulose 5-phosphate (R05850, EC 5.1.3.4). Catalysed by L-ribulose-5-phosphate 4-epimerase: CYJ17_0002885.

Modules complete in this genome:
- Glucuronate degradation, glucuronate => pyruvate + glyceraldehyde-3P (M00061)
